DNA damage response > nucleotide excision repair (NER) > multi-functional TFIIh complex > core module > subunit SSL1
Schrenkiella parvula, MapMan bin assignment (PLAZA 5.0)

Identifier: 14.6.3.2.2
Parent bin: DNA damage response > nucleotide excision repair (NER) > multi-functional TFIIh complex > core module

Genes assigned to this bin (1):
- Sp1g03920
